Glutamate metabolism in Lactobacillus fermentum 28 3 CHN
Subsystem of AGORA2 Lactobacillus fermentum 28 3 CHN, a genome-scale metabolic model of Lactobacillus fermentum 28 3 CHN, version 2.01. It holds 6 reactions and 10 genes.
Reactions are grouped by the subsystem they have in other AGORA2 strains.

1. glutamate racemase, EC 5.1.1.3
   D-Glutamate <=> L-glutamate  (cytoplasm)
   Genes: 575599.3.1417.peg

2. ATP:L-glutamate 1-phosphotransferase
   ATP + L-glutamate + H+ <=> ADP + L-Glutamyl 1-phosphate  (cytoplasm)
   Genes: WP_004563270.1 or HMPREF0513_RS05805

3. Glutamine Synthetase, EC 6.3.1.2
   ATP + L-glutamate + Ammonium => ADP + L-glutamine + H+ + phosphate  (cytoplasm)
   Genes: 575599.3.1547_18.peg

4. L-Glutamate:NADP+ oxidoreductase (transaminating), EC 1.4.1.13
   2 L-glutamate + NADP+ <=> 2-Oxoglutarate + L-glutamine + H+ + NADPH  (cytoplasm)
   Genes: HMPREF0513_RS01215 and HMPREF0513_RS01220

5. glutamate synthase (NADH2), EC 1.4.1.13
   2-Oxoglutarate + L-glutamine + H+ + NADH => 2 L-glutamate + NAD+  (cytoplasm)
   Genes: 575599.3.337_2.peg or 575599.3.338_1.peg

6. Glutamate Decarboxylase, EC 4.1.1.15
   L-glutamate + H+ => 4-Aminobutanoate + CO2  (cytoplasm)
   Genes: HMPREF0513_RS04590 or WP_004563079.1

Genes: WP_004563270.1, HMPREF0513_RS05805, 575599.3.1547_18.peg, HMPREF0513_RS04590, WP_004563079.1, HMPREF0513_RS01215, HMPREF0513_RS01220, 575599.3.1417.peg, 575599.3.337_2.peg, 575599.3.338_1.peg